EMBL GEMs Erwinia iniecta B120: Putative Transporters
Organism: Erwinia iniecta B120
3 reactions and 3 genes.
The model file names no subsystems; reactions are grouped by the subsystem or pathway that their identifiers have in BiGG, VMH, KEGG or MetaCyc, so a group may be only a fragment of its pathway.

1. D-galactarte transport via proton symport, reversible
   D-Galactarate [extracellular space] + H+ [extracellular space] <=> D-Galactarate [cytosol] + H+ [cytosol]
   Genes: WP_052898913.1

2. D-glucarate transport via proton symport, reversible
   D-Glucarate [extracellular space] + H+ [extracellular space] <=> D-Glucarate [cytosol] + H+ [cytosol]
   Genes: WP_052898913.1 or WP_052899979.1

3. 3-phenylpropionate transport via proton symport, reversible
   H+ [extracellular space] + Phenylpropanoate [extracellular space] <=> H+ [cytosol] + Phenylpropanoate [cytosol]
   Genes: WP_052901280.1